LPS lipid A biosynthesis in Neisseria gonorrhoeae NCCP11945

Class: Bacterial outer membrane biogenesis. Proteins placed by automatic annotation (unreviewed entries).

Member: glucosamine-1-phosphate N-acetyltransferase (EC 2.3.1.157); UDP-N-acetylglucosamine diphosphorylase (EC 2.7.7.23). Genes: glmU (NGK_2178, B4RPK9)
  alpha-D-glucosamine 1-phosphate + acetyl-CoA = N-acetyl-alpha-D-glucosamine 1-phosphate + CoA + H(+) [RHEA:13725]
  N-acetyl-alpha-D-glucosamine 1-phosphate + UTP + H(+) = UDP-N-acetyl-alpha-D-glucosamine + diphosphate [RHEA:13509]
Member: lipid-A-disaccharide synthase (EC 2.4.1.182). Genes: lpxB (NGK_2492, B4RR34)
  a lipid X + a UDP-2-N,3-O-bis[(3R)-3-hydroxyacyl]-alpha-D-glucosamine = a lipid A disaccharide + UDP + H(+) [RHEA:67828]
